Glycerol degradation via glycerol kinase pathway in Mesomycoplasma neurolyticum

Class: Polyol metabolism. Proteins placed by automatic annotation (unreviewed entries).

Sub-pathway: sn-glycerol 3-phosphate from glycerol
Step 1 of 1: glycerol kinase (EC 2.7.1.30). Genes: glpK (NCTC10166_00476, A0A449A5I3)
  glycerol + ATP = sn-glycerol 3-phosphate + ADP + H(+) [RHEA:21644]
